Organism: Paenibacillus ferrarius. Proteins placed by automatic annotation (unreviewed entries).

Sub-pathway: UDP-N-acetyl-alpha-D-glucosamine from N-acetyl-alpha-D-glucosamine 1-phosphate
Step 1 of 1: UDP-N-acetylglucosamine diphosphorylase (EC 2.7.7.23); glucosamine-1-phosphate N-acetyltransferase (EC 2.3.1.157). Genes: glmU (BC351_35150, A0A1V4HCW5)
  N-acetyl-alpha-D-glucosamine 1-phosphate + UTP + H(+) = UDP-N-acetyl-alpha-D-glucosamine + diphosphate [RHEA:13509]
  alpha-D-glucosamine 1-phosphate + acetyl-CoA = N-acetyl-alpha-D-glucosamine 1-phosphate + CoA + H(+) [RHEA:13725]

Pathway: UDP-N-acetyl-alpha-D-glucosamine biosynthesis (nucleotide-sugar biosynthesis) in Paenibacillus ferrarius.
